Arginine metabolism and urea cycle in Amborella trichopoda

Organism: Amborella trichopoda. PlantSEED functional roles with their genes and reactions; genes were assigned by protein similarity to curated Arabidopsis enzymes.

Carbamoyl-phosphate synthase large chain (EC 6.3.5.5)
  genes: evm_27.model.AmTr_v1.0_scaffold00013.171
  H2O + 2 ATP + L-Glutamine + H2CO3 <=> 2 ADP + Phosphate + L-Glutamate + 2 H+ + Carbamoylphosphate
Carbamoyl-phosphate synthase small chain (EC 6.3.5.5)
  genes: evm_27.model.AmTr_v1.0_scaffold00039.199
  H2O + 2 ATP + L-Glutamine + H2CO3 <=> 2 ADP + Phosphate + L-Glutamate + 2 H+ + Carbamoylphosphate
N-acetylglutamate synthase (EC 2.3.1.1)
  genes: evm_27.model.AmTr_v1.0_scaffold00012.59, evm_27.model.AmTr_v1.0_scaffold00065.116
  Acetyl-CoA + L-Glutamate <=> CoA + H+ + N-Acetyl-L-glutamate
Acetylglutamate kinase (EC 2.7.2.8)
  genes: evm_27.model.AmTr_v1.0_scaffold00038.141
  ATP + N-Acetyl-L-glutamate <=> ADP + n-acetylglutamyl-phosphate
N-acetyl-gamma-glutamyl-phosphate reductase (EC 1.2.1.38)
  genes: evm_27.model.AmTr_v1.0_scaffold00169.36
  NADP + Phosphate + 2-Acetamido-5-oxopentanoate <=> NADPH + H+ + n-acetylglutamyl-phosphate
Acetylornithine deacetylase (EC 3.5.1.16)
  genes: evm_27.model.AmTr_v1.0_scaffold00149.82
  H2O + N-Acetylornithine <=> Acetate + Ornithine
Ornithine carbamoyltransferase (EC 2.1.3.3)
  genes: evm_27.model.AmTr_v1.0_scaffold00011.97
  Ornithine + Carbamoylphosphate <=> Phosphate + H+ + Citrulline
Argininosuccinate synthase (EC 6.3.4.5)
  genes: evm_27.model.AmTr_v1.0_scaffold00088.82
  ATP + L-Aspartate + Citrulline <=> PPi + AMP + H+ + L-Argininosuccinate
Argininosuccinate lyase (EC 4.3.2.1)
  genes: evm_27.model.AmTr_v1.0_scaffold00033.238
  L-Argininosuccinate <=> L-Arginine + Fumarate
Arginase (EC 3.5.3.1)
  genes: evm_27.model.AmTr_v1.0_scaffold00002.256
  H2O + L-Arginine => Ornithine + Urea
Urease (EC 3.5.1.5)
  genes: evm_27.model.AmTr_v1.0_scaffold00005.188
  H2O + 2 H+ + Urea => CO2 + 2 NH3
Acetylornithine aminotransferase (EC 2.6.1.11)
  genes: evm_27.model.AmTr_v1.0_scaffold00032.126
  2-Oxoglutarate + N-Acetylornithine <=> L-Glutamate + 2-Acetamido-5-oxopentanoate
Glutamate N-acetyltransferase (EC 2.3.1.35)
  genes: evm_27.model.AmTr_v1.0_scaffold00012.59
  L-Glutamate + N-Acetylornithine <=> Ornithine + N-Acetyl-L-glutamate

Class: Amino acids

MetaCyc pathways covered: L-arginine biosynthesis II (acetyl cycle); L-ornithine biosynthesis I; nitric oxide biosynthesis II (mammals); urea degradation II